One subsystem of 9925 (GEMsforTrophicLevels), a genome-scale metabolic model of Capra hircus: 78 reactions and 78 genes.

1. HMR_4030, EC 2.7.4.6
   ADP + CTP ⇌ ATP + CDP  (mitochondria)
   Genes: NME7 or NME5 or NME1 or NME3 or LOC102175795 or NME4 or NME6
   Evidence: PMID 132087

2. HMR_4670, EC 2.7.4.6
   ADP + dCTP ⇌ ATP + dCDP  (cytosol)
   Genes: NME7 or NME5 or NME1 or NME3 or LOC102175795 or NME4 or NME6
   Evidence: PMID 11768308, 2546816, 2832402

3. HMR_4512, EC 2.7.4.14
   ADP + dCDP ⇌ ATP + dCMP  (cytosol)
   Genes: CMPK1
   Evidence: PMID 10462544, 11912132

4. HMR_4510, EC 3.1.3.5
   dCMP + H2O → deoxycytidine + Pi  (cytosol)
   Genes: NT5C3B or NT5E or NT5C2 or ACP3 or NT5M or NT5C3A or NT5C or RBAK or LOC102177447 or NT5C1A
   Evidence: PMID 11690631, 17405878, 6284244, 7999131

5. HMR_4513, EC 2.7.1.74
   ATP + deoxycytidine → ADP + dCMP + H+  (cytosol)
   Genes: DCK
   Evidence: PMID 12036920, 1657002, 213049, 8399394, 9342341, 9593124

6. HMR_4514, EC 3.5.4.14
   deoxycytidine + H2O → deoxyuridine + NH3  (cytosol)
   Genes: AICDA or CDA

7. HMR_6623, EC 2.7.1.21
   deoxyuridine + dGTP → dGDP + dUMP + H+  (cytosol)
   Genes: TK1
   Evidence: PMID 11812127

8. HMR_4642, EC 3.1.3.-
   dUMP + H2O → deoxyuridine + Pi  (cytosol)
   Genes: NT5M or NT5C

9. HMR_4644, EC 2.1.1.45
   5,10-methylene-THF + dUMP ⇌ dihydrofolate + dTMP  (cytosol)
   Genes: TYMS
   Evidence: PMID 15375535, 15992031, 34155, 3567221, 8621617

10. HMR_4056, EC 3.1.3.5, 3.1.3.35
   dTMP + H2O → Pi + thymidine  (cytosol)
   Genes: NT5C3B or NT5E or NT5C2 or ACP3 or NT5M or NT5C3A or NT5C or RBAK or LOC102177447 or NT5C1A
   Evidence: PMID 14235544, 15262124, 15990964

11. HMR_4485, EC 2.4.2.1, 2.4.2.4
   2-deoxy-D-ribose-1-phosphate + thymine ⇌ Pi + thymidine  (cytosol)
   Genes: LOC102176691 or PNP
   Evidence: PMID 15262124, 15990964

12. HMR_4637, EC 2.7.4.12, 2.7.4.9
   ADP + dTDP ⇌ ATP + dTMP  (cytosol)
   Genes: DTYMK
   Evidence: PMID 8845311

13. HMR_4675, EC 2.7.4.6
   ATP + dUDP → ADP + dUTP  (mitochondria)
   Genes: NME7 or NME5 or NME1 or NME3 or LOC102175795 or NME4 or NME6
   Evidence: PMID 132087

14. HMR_4643, EC 3.6.1.23, 3.6.1.19
   dUTP + H2O → dUMP + H+ + PPi  (mitochondria)
   Genes: DUT or ITPA or ENSCHIG00000016797 or ENSCHIG00000018038 or ENSCHIG00000020767
   Evidence: PMID 8631816

15. HMR_6621, EC 1.17.4.1
   dUTP + H2O + oxidized thioredoxin ⇌ thioredoxin + UTP  (mitochondria)
   Genes: (RRM2 and TXN and RRM1 and RRM2B) or ((ENSCHIG00000016571 or TXN2) and RRM2 and RRM1 and RRM2B)
   Evidence: PMID 6997299, 8483833

16. Ribonucleoside-Diphosphate Reductase, EC 1.17.4.1
   thioredoxin + UTP ⇌ dUTP + H2O + oxidized thioredoxin  (mitochondria)
   Evidence: PMID 6997299, 8483833

17. HMR_6615, EC 2.7.4.6
   dADP + dTTP ⇌ dATP + dTDP  (mitochondria)
   Genes: NME7 or NME5 or NME1 or NME3 or LOC102175795 or NME4 or NME6
   Evidence: PMID 3026468

18. HMR_6612, EC 2.7.4.9
   dADP + dTDP ⇌ dATP + dTMP  (mitochondria)
   Genes: DTYMK
   Evidence: PMID 8024690

19. HMR_4484, EC 3.1.3.5, 3.1.3.35
   dTMP + H2O → Pi + thymidine  (mitochondria)
   Genes: NT5C3B or NT5E or NT5C2 or ACP3 or NT5M or NT5C3A or NT5C or RBAK or LOC102177447 or NT5C1A
   Evidence: PMID 14235544, 15262124, 15990964

20. DTMP Kinase in Mitochondria, EC 2.7.4.12, 2.7.4.13, 2.7.4.9
   ATP + dTMP → ADP + dTDP  (mitochondria)
   Genes: DTYMK
   Evidence: PMID 17403938

21. HMR_6616, EC 2.7.4.6
   dADP + dTTP ⇌ dATP + dTDP  (nucleus)
   Genes: NME7 or NME5 or NME1 or NME3 or LOC102175795 or NME4 or NME6
   Evidence: PMID 3026468

22. HMR_6613, EC 2.7.4.9
   dADP + dTDP ⇌ dATP + dTMP  (nucleus)
   Genes: DTYMK
   Evidence: PMID 8024690

23. HMR_3793, EC 2.6.1.40
   2-methyl-3-oxopropanoate + alanine ⇌ D-3-amino-isobutanoate + pyruvate  (mitochondria)
   Genes: AGXT2
   Evidence: PMID 5773299

24. HMR_3931, EC 1.8.1.9
   H+ + NADPH + oxidized thioredoxin → NADP+ + thioredoxin  (cytosol)
   Genes: TXNRD2 or TXNRD3 or TXNRD1
   Evidence: PMID 10462449, 11060283, 15110392

25. HMR_4008, EC 2.7.4.14, 2.7.4.4
   ADP + UDP ⇌ ATP + UMP  (cytosol)
   Genes: CMPK1
   Evidence: PMID 10462544, 11912132, 132087, 7581800, 8867780

26. HMR_3970, EC 3.1.3.5
   H2O + UMP → Pi + uridine  (cytosol)
   Genes: NT5C3B or NT5E or NT5C2 or NT5M or NT5C3A or NT5C or LOC102177447 or NT5C1A

27. HMR_3969, EC 2.7.1.48
   ITP + uridine → H+ + IDP + UMP  (cytosol)
   Genes: UCK1 or UCK2

28. HMR_4579, EC 2.4.2.3
   Pi + uridine ⇌ ribose-1-phosphate + uracil  (cytosol)
   Genes: UPP1 or UPP2
   Evidence: PMID 8339277

29. HMR_4343, EC 2.4.2.9
   PRPP + uracil → PPi + UMP  (cytosol)
   Genes: UPRT

30. HMR_4345, EC 1.3.1.2
   5,6-Dihydrouracil + NADP+ ⇌ H+ + NADPH + uracil  (cytosol)
   Genes: DPYD
   Evidence: PMID 15450176, 8429016

31. HMR_7744, EC 4.2.1.70
   H2O + pseudouridine-5-phosphate ⇌ ribose-5-phosphate + uracil  (cytosol)
   Genes: RPUSD4

32. HMR_5299, EC 2.7.1.48
   ATP + uridine → ADP + H+ + UMP  (cytosol)
   Genes: UCK1 or UCKL1 or UCK2
   Evidence: PMID 11306702, 9923963

33. HMR_5352, EC 2.7.1.48
   dUTP + uridine → dUDP + H+ + UMP  (cytosol)
   Genes: UCK1 or UCKL1 or UCK2
   Evidence: PMID 11306702, 11494055, 64250, 9923963

34. HMR_4673, EC 2.7.4.6
   ADP + dUTP ⇌ ATP + dUDP  (cytosol)
   Genes: NME7 or NME5 or NME1 or NME3 or LOC102175795 or NME4 or NME6
   Evidence: PMID 132087

35. HMR_4034, EC 6.3.5.5
   2 ATP + glutamine + H2O + HCO3- → 2 ADP + carbamoyl-phosphate + glutamate + 2 H+ + Pi  (cytosol)
   Genes: CAD
   Evidence: PMID 2472341, 29209, 8089153

36. HMR_4050, EC 2.1.3.2
   H+ + N-carbamoyl-L-aspartate + Pi ⇌ aspartate + carbamoyl-phosphate  (cytosol)
   Genes: CAD
   Evidence: PMID 13319326, 29209

37. HMR_4036, EC 4.1.1.23
   H+ + orotidine-5-phosphate → CO2 + UMP  (cytosol)
   Genes: UMPS
   Evidence: PMID 856170, 8631878, 9042911

38. HMR_4059, EC 3.6.1.5, 3.6.1.6
   H2O + UDP → H+ + Pi + UMP  (endoplasmic reticulum)
   Genes: ENTPD2 or ENTPD8 or ENTPD6 or CANT1 or ENTPD1 or ENTPD4 or ENTPD3 or ENTPD5
   Evidence: PMID 10858452

39. HMR_4060, EC 3.6.1.5, 3.6.1.6
   H2O + UDP → H+ + Pi + UMP  (extracellular)
   Genes: ENTPD2 or ENTPD8 or ENTPD6 or CANT1 or ENTPD1 or ENTPD4 or ENTPD3 or ENTPD5
   Evidence: PMID 10858452

40. HMR_4127, EC 3.6.1.8, 3.6.1.9, 3.6.1.45
   H2O + UDP-glucose → glucose-1-phosphate + 2 H+ + UMP  (cytosol)
   Genes: ENPP3 or NUDT14 or ENPP1
   Evidence: PMID 11579996, 11946484, 12429023, 12846830, 1315502, 2822037, 2848456, 3001038, 4403504, 7532398, 7860751, 8001561

41. HMR_4177, EC 3.1.3.5
   CMP + H2O → cytidine + Pi  (cytosol)
   Genes: NT5C3B or NT5E or NT5C2 or ACP3 or NT5M or NT5C3A or NT5C or RBAK or LOC102177447 or NT5C1A
   Evidence: PMID 7479738

42. HMR_4182, EC 2.7.1.-
   cytidine + GTP → CMP + GDP + H+  (cytosol)
   Genes: NOL9 or FAM20B or FN3K or FGGY or FN3KRP

43. HMR_4580, EC 3.5.4.5
   cytidine + H2O → NH3 + uridine  (cytosol)
   Genes: APOBEC4 or AICDA or CDA
   Evidence: PMID 17066440, 17560270, 17640070, 17672864, 18306229

44. HMR_4676, EC 2.7.1.48
   cytidine + dUTP → CMP + dUDP + H+  (cytosol)
   Genes: UCK1 or UCKL1 or UCK2
   Evidence: PMID 11306702, 9923963

45. HMR_4179, EC 3.1.3.5
   CMP + H2O → cytidine + Pi  (extracellular)
   Genes: NT5C3B or NT5E or NT5C2 or ACP3 or NT5M or NT5C3A or NT5C or RBAK or LOC102177447 or NT5C1A
   Evidence: PMID 7479738

46. HMR_4192, EC 3.6.1.5
   CTP + H2O → CDP + H+ + Pi  (extracellular)
   Genes: ENTPD8 or ENTPD1 or ENTPD3
   Evidence: PMID 15652174, 16752921, 17095758

47. HMR_4183, EC 3.6.1.5
   CDP + H2O → CMP + H+ + Pi  (extracellular)
   Genes: ENTPD8 or ENTPD1 or ENTPD3
   Evidence: PMID 15652174, 16752921, 17095758

48. HMR_4210, EC 2.7.1.40
   H+ + PEP + UDP → pyruvate + UTP  (cytosol)
   Genes: PKLR or PKM
   Evidence: PMID 1009117, 7154942

49. HMR_6627, EC 2.7.1.40
   dTDP + H+ + PEP ⇌ dTTP + pyruvate  (cytosol)
   Genes: PKLR or PKM
   Evidence: PMID 8967971, 10585400

50. HMR_6614, EC 2.7.4.6
   dADP + dTTP ⇌ dATP + dTDP  (cytosol)
   Genes: NME7 or NME5 or NME1 or NME3 or LOC102175795 or NME4 or NME6
   Evidence: PMID 3026468

51. HMR_4635, EC 2.7.4.6
   ADP + dTTP ⇌ ATP + dTDP  (cytosol)
   Genes: NME7 or NME5 or NME1 or NME3 or LOC102175795 or NME4 or NME6
   Evidence: PMID 132087

52. HMR_4006, EC 2.7.4.6
   ADP + UTP ⇌ ATP + UDP  (cytosol)
   Genes: NME7 or NME5 or NME1 or NME3 or LOC102175795 or NME4 or NME6
   Evidence: PMID 132087

53. HMR_4032, EC 6.3.4.2
   ATP + NH3 + UTP → ADP + CTP + H+ + Pi  (cytosol)
   Genes: CTPS2 or CTPS1
   Evidence: PMID 10064135, 7695960, 8365402, 932036

54. HMR_4028, EC 2.7.4.6
   ADP + CTP ⇌ ATP + CDP  (cytosol)
   Genes: NME7 or NME5 or NME1 or NME3 or LOC102175795 or NME4 or NME6
   Evidence: PMID 132087

55. HMR_4194, EC 6.3.4.2
   ATP + glutamine + H2O + UTP → ADP + CTP + glutamate + 2 H+ + Pi  (cytosol)
   Genes: CTPS2 or CTPS1
   Evidence: PMID 16820675, 932036

56. HMR_4211, EC 3.6.1.19
   H2O + UTP → H+ + PPi + UMP  (extracellular)
   Genes: ITPA
   Evidence: PMID 15652174, 16752921, 17095758

57. HMR_4346, EC 3.5.2.2
   5,6-Dihydrouracil + H2O → 3-ureidopropionate + H+  (cytosol)
   Genes: DPYSL3 or DPYS or DPYSL2
   Evidence: PMID 2827580

58. HMR_4470, EC 1.3.1.2
   H+ + NADH + thymine → dihydrothymine + NAD+  (cytosol)
   Genes: DPYD
   Evidence: PMID 1260500, 8615641

59. HMR_4736, EC 3.5.2.2
   dihydrothymine + H2O → 3-ureidoisobutyrate + H+  (cytosol)
   Genes: DPYS
   Evidence: PMID 17065093

60. HMR_4819, EC 3.5.1.6
   3-ureidoisobutyrate + H+ + H2O → CO2 + D-3-amino-isobutanoate + NH3  (cytosol)
   Genes: UPB1
   Evidence: PMID 10542323, 3678231

61. Beta-Ureidopropionase (D-3-Amino-Isobutanoate Forming), EC 3.5.1.6
   3-ureidoisobutyrate + 2 H+ + H2O → CO2 + D-3-amino-isobutanoate + NH4+  (cytosol)
   Genes: UPB1
   Evidence: PMID 11508704, 5773299

62. HMR_4471, EC 1.3.1.2
   H+ + NADH + thymine → dihydrothymine + NAD+  (mitochondria)
   Genes: DPYD
   Evidence: PMID 1260500, 8615641

63. HMR_4472, EC 1.3.1.2
   H+ + NADPH + thymine → dihydrothymine + NADP+  (cytosol)
   Genes: DPYD
   Evidence: PMID 15450176

64. HMR_4577, EC 2.4.2.10
   orotidine-5-phosphate + PPi ⇌ orotate + PRPP  (cytosol)
   Genes: UMPS
   Evidence: PMID 6338005

65. HMR_4575, EC 1.3.5.2, 1.3.1.14
   (S)-dihydroorotate [cytosol] + ubiquinone [mitochondria] ⇌ orotate [cytosol] + ubiquinol [mitochondria]
   Genes: DHODH
   Evidence: PMID 184741, 199900, 216313, 2540819, 3733756, 6186531, 7196415, 8925840, 9179295

66. HMR_4608, EC 3.5.2.3
   (S)-dihydroorotate + H2O ⇌ H+ + N-carbamoyl-L-aspartate  (cytosol)
   Genes: CAD
   Evidence: PMID 2903106, 4831620

67. HMR_4672, EC 3.5.4.13
   dCTP + H2O → dUTP + NH3  (cytosol)

68. DUTP Diphosphatase, EC 3.6.1.-, 3.6.1.23, 3.6.1.9
   dUTP + H2O → dUMP + H+ + PPi  (cytosol)

69. HMR_5415, EC 1.17.4.1
   dADP + H2O + mitooxidized thioredoxin → ADP + mitothioredoxin  (mitochondria)
   Genes: (RRM2 and TXN and RRM1 and RRM2B) or ((ENSCHIG00000016571 or TXN2) and RRM2 and RRM1 and RRM2B)
   Evidence: PMID 5553404, 5671058

70. HMR_5417, EC 1.8.1.9
   H+ + mitooxidized thioredoxin + NADPH → mitothioredoxin + NADP+  (mitochondria)
   Genes: TXNRD2 or TXNRD3 or TXNRD1
   Evidence: PMID 5553404, 5671058

71. HMR_6622, EC 1.17.4.1
   thioredoxin + UTP → dUTP + H2O + oxidized thioredoxin  (nucleus)
   Genes: (RRM2 and TXN and RRM1 and RRM2B) or ((ENSCHIG00000016571 or TXN2) and RRM2 and RRM1 and RRM2B)
   Evidence: PMID 6997299, 8483833

72. HMR_6624, EC 2.7.1.21
   deoxyuridine + dGTP → dGDP + dUMP + H+  (mitochondria)
   Genes: TK2
   Evidence: PMID 11812127

73. HMR_5416, EC 1.17.4.1
   dGDP + H2O + mitooxidized thioredoxin → GDP + mitothioredoxin  (mitochondria)
   Genes: (RRM2 and TXN and RRM1 and RRM2B) or ((ENSCHIG00000016571 or TXN2) and RRM2 and RRM1 and RRM2B)
   Evidence: PMID 5553404, 5671058

74. HMR_8072
   2-deoxy-D-ribose-1-phosphate + H2O → deoxyribose + Pi  (cytosol)

75. HMR_8637
   cytosine + H2O → NH3 + uracil  (cytosol)

76. 2-Deoxyguanosine 5-Triphosphate Pyrophosphohydrolase, EC 3.6.1.19
   H2O + dGTP ⇌ H+ + PPi + dGMP  (extracellular)
   Genes: ITPA
   Evidence: PMID 15652174, 16752921, 17095758

77. DTTP Nucleotidohydrolase, EC 3.6.1.39
   H2O + dTTP ⇌ H+ + Pi + dTDP  (extracellular)
   Genes: ENTPD8 or ENTPD1 or ENTPD3
   Evidence: PMID 1320895, 6097526, 6297538

78. DTDP Diphosphohydrolase, EC 3.6.1.5
   H2O + dTDP ⇌ H+ + Pi + dTMP  (extracellular)
   Genes: ENTPD8 or ENTPD1 or ENTPD3
   Evidence: PMID 15652174, 16752921, 17095758

Subsystem: Pyrimidine metabolism